Pyruvate metabolism - Microvirga ossetica
KEGG pathway moc00620
Organism: Microvirga ossetica (Prokaryotes > Bacteria > Alphaproteobacteria > Microvirga)
Projected from a reference pathway through KEGG orthologs, so not all of it need apply to this organism.
Class: Metabolism > Carbohydrate metabolism

Pyruvate oxidation, pyruvate => acetyl-CoA (module M00307, complete in this genome):
Step 1: Pyruvate + Thiamin diphosphate => 2-(alpha-Hydroxyethyl)thiamine diphosphate. Pyruvate + Thiamin diphosphate <=> 2-(alpha-Hydroxyethyl)thiamine diphosphate + CO2 (R00014, EC 1.2.4.1). Catalysed by pyruvate dehydrogenase E1 component subunit alpha: BB934_27335; pyruvate dehydrogenase E1 component subunit beta: BB934_27340; pyruvate dehydrogenase E1 component: BB934_33630, BB934_13295.
Step 2: 2-(alpha-Hydroxyethyl)thiamine diphosphate + Enzyme N6-(lipoyl)lysine <=> [Dihydrolipoyllysine-residue acetyltransferase] S-acetyldihydrolipoyllysine + Thiamin diphosphate (R03270, EC 1.2.4.1). Catalysed by pyruvate dehydrogenase E1 component subunit alpha: BB934_27335; pyruvate dehydrogenase E1 component subunit beta: BB934_27340; pyruvate dehydrogenase E1 component: BB934_33630, BB934_13295.
Step 3: [Dihydrolipoyllysine-residue acetyltransferase] S-acetyldihydrolipoyllysine <=> Acetyl-CoA + Enzyme N6-(dihydrolipoyl)lysine. Acetyl-CoA + Enzyme N6-(dihydrolipoyl)lysine <=> CoA + [Dihydrolipoyllysine-residue acetyltransferase] S-acetyldihydrolipoyllysine (R02569, EC 2.3.1.12). Catalysed by pyruvate dehydrogenase E2 component (dihydrolipoyllysine-residue acetyltransferase): BB934_27350, BB934_33625.
  Alternative to steps 1-3: Pyruvate => Acetyl-CoA. Pyruvate + CoA + NAD+ <=> Acetyl-CoA + CO2 + NADH + H+ (R00209, EC 1.2.1.104). Catalysed by pyruvate dehydrogenase E1 component subunit alpha: BB934_27335; pyruvate dehydrogenase E1 component subunit beta: BB934_27340; pyruvate dehydrogenase E1 component: BB934_33630, BB934_13295; dihydrolipoyl dehydrogenase: BB934_27355, BB934_16045, BB934_33620, BB934_14075; pyruvate dehydrogenase E2 component (dihydrolipoyllysine-residue acetyltransferase): BB934_27350, BB934_33625.
Step 4: Enzyme N6-(dihydrolipoyl)lysine <=> Enzyme N6-(lipoyl)lysine. Enzyme N6-(dihydrolipoyl)lysine + NAD+ <=> Enzyme N6-(lipoyl)lysine + NADH + H+ (R07618, EC 1.8.1.4). Catalysed by dihydrolipoyl dehydrogenase: BB934_27355, BB934_16045, BB934_33620, BB934_14075.

Phosphate acetyltransferase-acetate kinase pathway, acetyl-CoA => acetate (module M00579, complete in this genome):
Step 1: Acetyl-CoA <=> Acetyl phosphate. Acetyl-CoA + Orthophosphate <=> CoA + Acetyl phosphate (R00230, EC 2.3.1.8). Catalysed by phosphate acetyltransferase: BB934_32990, BB934_24225.
Step 2: Acetyl phosphate <=> Acetate. ATP + Acetate <=> ADP + Acetyl phosphate (R00315, EC 2.7.2.1). Catalysed by acetate kinase: BB934_24230.

CAM (Crassulacean acid metabolism), dark (module M00168, complete in this genome):
Step 1: Phosphoenolpyruvate + CO2 => Oxaloacetate. Orthophosphate + Oxaloacetate <=> H2O + Phosphoenolpyruvate + CO2 (R00345, EC 4.1.1.31). Catalysed by phosphoenolpyruvate carboxylase: BB934_15155.
Step 2: Oxaloacetate <=> (S)-Malate. (S)-Malate + NAD+ <=> Oxaloacetate + NADH + H+ (R00342, EC 1.1.1.37). Catalysed by malate dehydrogenase: BB934_14045.

CAM (Crassulacean acid metabolism), light (module M00169, complete in this genome):
Step 1: (S)-Malate <=> Pyruvate + CO2. (S)-Malate + NADP+ <=> Pyruvate + CO2 + NADPH + H+ (R00216, EC 1.1.1.40). Catalysed by malate dehydrogenase (oxaloacetate-decarboxylating)(NADP+): BB934_33610, BB934_17180, BB934_23400.
Step 2: Pyruvate <=> Phosphoenolpyruvate. ATP + Pyruvate + Orthophosphate <=> AMP + Phosphoenolpyruvate + Diphosphate (R00206, EC 2.7.9.1). Catalysed by pyruvate, orthophosphate dikinase: BB934_05775.

Further reactions:
  Phosphoenolpyruvate => Pyruvate. ATP + Pyruvate <=> ADP + Phosphoenolpyruvate (R00200, EC 2.7.1.40). Catalysed by pyruvate kinase: BB934_09020.
  Acetyl phosphate => Acetate. Acetyl phosphate + H2O <=> Acetate + Orthophosphate (R00317, EC 3.6.1.7). Catalysed by acylphosphatase: BB934_21160.
  Acetate <=> Acetyl-CoA. ATP + Acetate + CoA <=> ADP + Acetyl-CoA + Orthophosphate (R00229, EC 6.2.1.13). Catalysed by acetate---CoA ligase (ADP-forming): BB934_23685.
  Acetyl-CoA + Formate <=> Pyruvate. Acetyl-CoA + Formate <=> CoA + Pyruvate (R00212, EC 2.3.1.54). Catalysed by formate C-acetyltransferase: BB934_24305.
  Acetate <=> Acetyl adenylate. ATP + Acetate <=> Diphosphate + Acetyl adenylate (R00316, EC 6.2.1.1). Catalysed by acetyl-CoA synthetase: BB934_13585, BB934_40575, BB934_19325.
  Acetyl adenylate <=> Acetyl-CoA. Acetyl adenylate + CoA <=> AMP + Acetyl-CoA (R00236, EC 6.2.1.1). Catalysed by acetyl-CoA synthetase: BB934_13585, BB934_40575, BB934_19325.
  Acetyl-CoA => Acetoacetyl-CoA. 2 Acetyl-CoA <=> CoA + Acetoacetyl-CoA (R00238, EC 2.3.1.9). Catalysed by acetyl-CoA C-acetyltransferase: BB934_23700, BB934_36830, BB934_07645, BB934_33595, BB934_14880, BB934_33000, BB934_31455, BB934_14245.
  Acetyl-CoA => (S)-Malate. (S)-Malate + CoA <=> Acetyl-CoA + H2O + Glyoxylate (R00472, EC 2.3.3.9). Catalysed by malate synthase: BB934_17225.
  Pyruvate => Acetate. Pyruvate + Ubiquinone + H2O <=> Acetate + Ubiquinol + CO2 (R03145, EC 1.2.5.1). Catalysed by pyruvate dehydrogenase (quinone): BB934_13180.
  Acetyl-CoA => Malonyl-CoA. ATP + Acetyl-CoA + HCO3- <=> ADP + Orthophosphate + Malonyl-CoA (R00742, EC 6.4.1.2). Catalysed by acetyl-CoA carboxylase, biotin carboxylase subunit: BB934_31950, BB934_01685; acetyl-CoA carboxylase carboxyl transferase subunit alpha: BB934_14845; acetyl-CoA carboxylase carboxyl transferase subunit beta: BB934_38730, BB934_11345; acetyl-CoA carboxylase biotin carboxyl carrier protein: BB934_31935, BB934_31955, BB934_01680.
  Acetyl-CoA <=> Acetate. Acetyl-CoA + Propanoate <=> Acetate + Propanoyl-CoA (R00928, EC 2.8.3.1). Catalysed by propionate CoA-transferase: BB934_41260.
  Acetyl-CoA => alpha-Isopropylmalate. alpha-Isopropylmalate + CoA <=> Acetyl-CoA + 3-Methyl-2-oxobutanoic acid + H2O (R01213, EC 2.3.3.13). Catalysed by 2-isopropylmalate synthase: BB934_04080, BB934_19435.
  (R)-Lactate => Pyruvate. (R)-Lactate + 2 Ferricytochrome c <=> Pyruvate + 2 Ferrocytochrome c + 2 H+ (R00197, EC 1.1.2.4). Catalysed by D-lactate dehydrogenase (cytochrome): BB934_19235.
  (R)-Lactate <=> Pyruvate. (R)-Lactate + NAD+ <=> Pyruvate + NADH + H+ (R00704, EC 1.1.1.28). Catalysed by D-lactate dehydrogenase: BB934_24170.
  Oxaloacetate <=> Phosphoenolpyruvate. ATP + Oxaloacetate <=> ADP + Phosphoenolpyruvate + CO2 (R00341, EC 4.1.1.49). Catalysed by phosphoenolpyruvate carboxykinase (ATP): BB934_11270.
  Phosphoenolpyruvate => Pyruvate. Nucleoside triphosphate + Pyruvate <=> NDP + Phosphoenolpyruvate (R02320, EC 2.7.1.40). Catalysed by pyruvate kinase: BB934_09020.
  (S)-Malate <=> Fumarate. (S)-Malate <=> Fumarate + H2O (R01082, EC 4.2.1.2). Catalysed by fumarate hydratase, class II: BB934_19260.
  (S)-Lactate => Pyruvate. (S)-Lactate + 2 Ferricytochrome c <=> Pyruvate + 2 Ferrocytochrome c + 2 H+ (R00196, EC 1.1.2.3). Catalysed by L-lactate dehydrogenase (cytochrome): BB934_44140.
  Ethanol <=> Acetaldehyde. Ethanol + NADP+ <=> Acetaldehyde + NADPH + H+ (R00746, EC 1.1.1.2). Catalysed by alcohol dehydrogenase (NADP+): BB934_15235.
  Acetaldehyde <=> Acetate. Acetaldehyde + NAD+ + H2O <=> Acetate + NADH + H+ (R00710, EC 1.2.1.3). Catalysed by aldehyde dehydrogenase (NAD+): BB934_23695, BB934_41980, BB934_36160, BB934_22530.
  Acetaldehyde <=> Acetate. Acetaldehyde + NADP+ + H2O <=> Acetate + NADPH + H+ (R00711, EC 1.2.1.-). Catalysed by aldehyde dehydrogenase: BB934_16355.
  Ethanol <=> Acetaldehyde. Ethanol + NAD+ <=> Acetaldehyde + NADH + H+ (R00754, EC 1.1.1.1). Catalysed by alcohol dehydrogenase: BB934_06655; S-(hydroxymethyl)glutathione dehydrogenase / alcohol dehydrogenase: BB934_11055, BB934_29590.
  (R)-S-Lactoylglutathione => (R)-Lactate. (R)-S-Lactoylglutathione + H2O <=> Glutathione + (R)-Lactate (R01736, EC 3.1.2.6). Catalysed by hydroxyacylglutathione hydrolase: BB934_14855, BB934_11050.
  (R)-Lactaldehyde <=> Methylglyoxal. (R)-Lactaldehyde + NAD+ <=> Methylglyoxal + NADH + H+ (R02527, EC 1.1.1.79). Catalysed by glyoxylate/hydroxypyruvate reductase: BB934_17405, BB934_41970.
  Methylglyoxal => Pyruvate. Methylglyoxal + NAD+ + H2O <=> Pyruvate + NADH + H+ (R00203, EC 1.2.1.22). Catalysed by lactaldehyde dehydrogenase / glycolaldehyde dehydrogenase: BB934_24375.
  (S)-Lactaldehyde => (S)-Lactate. (S)-Lactaldehyde + NAD+ + H2O <=> (S)-Lactate + NADH + H+ (R01446, EC 1.2.1.22). Catalysed by lactaldehyde dehydrogenase / glycolaldehyde dehydrogenase: BB934_24375.
  (R)-S-Lactoylglutathione <=> Methylglyoxal. (R)-S-Lactoylglutathione <=> Glutathione + Methylglyoxal (R02530, EC 4.4.1.5). Catalysed by lactoylglutathione lyase: BB934_39955, BB934_07465, BB934_28830, BB934_41875, BB934_21585, BB934_04325.

Compounds on the reference map, across all species:
Pyruvate; Acetyl-CoA; Acetate; Oxaloacetate; Succinate; Formate; Thiamin diphosphate; Phosphoenolpyruvate; Malonyl-CoA; Acetaldehyde; Fumarate; (S)-Malate; (S)-Lactate; Acetyl phosphate; (R)-Lactate; Acetoacetyl-CoA; (S)-Lactaldehyde; Ethanol; Methylglyoxal; (R)-Lactaldehyde; (R)-2-Hydroxybutane-1,2,4-tricarboxylate; (R)-2-Ethylmalate; alpha-Isopropylmalate; Acetylenedicarboxylate; (R)-S-Lactoylglutathione; 2-Hydroxyethylenedicarboxylate; 2-(alpha-Hydroxyethyl)thiamine diphosphate; Acetyl adenylate; 2-Propylmalate; Enzyme N6-(lipoyl)lysine; Enzyme N6-(dihydrolipoyl)lysine; [Dihydrolipoyllysine-residue acetyltransferase] S-acetyldihydrolipoyllysine

Modules complete in this genome:
  Phosphate acetyltransferase-acetate kinase pathway, acetyl-CoA => acetate (M00579)
  CAM (Crassulacean acid metabolism), dark (M00168)
  Pyruvate oxidation, pyruvate => acetyl-CoA (M00307)
  CAM (Crassulacean acid metabolism), light (M00169)

Related pathways:
  Glycolysis / Gluconeogenesis; Citrate cycle (TCA cycle); Fatty acid biosynthesis; Alanine, aspartate and glutamate metabolism; Glycine, serine and threonine metabolism; Valine, leucine and isoleucine biosynthesis; Lysine biosynthesis; Glyoxylate and dicarboxylate metabolism; Propanoate metabolism; Butanoate metabolism; Nicotinate and nicotinamide metabolism
